Target: Anxa11
Organism: Rattus norvegicus (translated from human by orthology)
Evidence: text mining, prediction, high-throughput screens or automatic expansion of pathway diagrams; not curated as such by hand
Identifier: F7FLB7

Text-mined or predicted regulation:
1. Transcription factors without a cited paper, each regulates transcription of Anxa11: A0A8I5ZMQ8, Egr1, Esr1, Fos, Foxa1, Gata2, Gata3, Mitf, Prdm14, Zfp263 [PAZAR, DoRothEA confidence D]; A0A8I5ZW83, A6HRJ3, A6IHA5, Creb3l1, Esrra, Etv1, Gata6, Grhl2, Hnf1b, Klf5, Klf6, Maz, Mynn, Snai2, Zc3h8, Zfp318 [ReMap, DoRothEA confidence D]; Ets1 [HOCOMOCO, PAZAR, DoRothEA confidence C]; Hnf4a, Tfap2c [HOCOMOCO, JASPAR, PAZAR, DoRothEA confidence C]; Nr2c2, Nr4a1 [JASPAR, ReMap, DoRothEA confidence C]; Tfap2a, Zeb1 [HOCOMOCO, ReMap, DoRothEA confidence C]